# ATP-dependent chromatin remodeling - Lepisosteus oculatus (spotted gar)
KEGG pathway loc03082
Organism: Lepisosteus oculatus (spotted gar) (Eukaryotes > Animals > Fishes > other Actinopterygii)
Projected from a reference pathway through KEGG orthologs, so not all of it need apply to this organism.
Class: Genetic Information Processing > Chromosome

Genes:
  pole3 (102698512): DNA polymerase epsilon subunit 3 [K02326; EC 2.7.7.7]
  ruvbl1 (107077466): ruvB-like 1 [K04499; EC 5.6.2.4]
  uchl5 (102683123): ubiquitin carboxyl-terminal hydrolase isozyme L5 [K05610; EC 3.4.19.12]
  actg1 (102690749): actin, cytoplasmic 2 [K05692]
  actb (102696204): actin, cytoplasmic 1 [K05692]
  hdac1 (102683379): histone deacetylase 1 isoform X1 [K06067; EC 3.5.1.98]
  hdac2 (102695762): histone deacetylase 2 [K06067; EC 3.5.1.98]
  trrap (102698438): transformation/transcription domain-associated protein isoform X1 [K08874]
  yy1a (102682369): transcriptional repressor protein YY1 [K09201]
  rbbp4 (102682231): histone-binding protein RBBP4 isoform X1 [K10752]
  rbbp7 (102693045): histone-binding protein RBBP7 isoform X4 [K10752]
  h2az2b (102684773): histone H2A.V [K11251]
  h2af1al (102686492): late histone H2A.2.2-like [K11251]
  h2ax1 (102688136): histone H2A [K11251]
  102691733: histone H2A.Z [K11251]
  macroh2a1 (102691803): core histone macro-H2A.1 isoform X1 [K11251]
  h2ax (102694187): histone H2AX [K11251]
  macroh2a2 (102698545): core histone macro-H2A.2 [K11251]
  ing3 (102693501): inhibitor of growth protein 3 [K11319]
  ep400 (102688071): E1A-binding protein p400 [K11320; EC 5.6.2.-]
  brd8 (102685126): bromodomain-containing protein 8 [K11321]
  epc2 (102685461): enhancer of polycomb homolog 2 isoform X1 [K11322]
  epc1 (102694754): enhancer of polycomb homolog 1 isoform X1 [K11322]
  dmap1 (102690682): DNA methyltransferase 1-associated protein 1 isoform X1 [K11324]
  ruvbl2 (102691843): ruvB-like 2 isoform X1 [K11338; EC 5.6.2.3]
  morf4l1 (102696043): mortality factor 4-like protein 1 isoform X2 [K11339]
  actl6a (102696666): actin-like protein 6A [K11340]
  yeats4 (102692619): YEATS domain-containing protein 4 [K11341]
  mrgbp (102682864): MRG/MORF4L-binding protein isoform X1 [K11343]
  meaf6 (102688651): chromatin modification-related protein MEAF6 isoform X1 [K11344]
  mbd2 (102690175): methyl-CpG-binding domain protein 2 isoform X1 [K11590]
  102692918: methyl-CpG-binding domain protein 3-like [K11591]
  chd3 (102693405): chromodomain-helicase-DNA-binding protein 3 isoform X1 [K11642; EC 5.6.2.-]
  chd4b (102686796): chromodomain-helicase-DNA-binding protein 4 [K11643; EC 5.6.2.-]
  smarca2 (102683984): probable global transcription activator SNF2L2 isoform X4 [K11647; EC 5.6.2.-]
  smarca4a (102689182): transcription activator BRG1 [K11647; EC 5.6.2.-]
  smarcb1b (102696216): SWI/SNF-related matrix-associated actin-dependent regulator of chromatin subfamily B member 1 isoform X2 [K11648]
  smarcc1a (102692427): SWI/SNF complex subunit SMARCC1 isoform X1 [K11649]
  smarcd1 (102691927): SWI/SNF-related matrix-associated actin-dependent regulator of chromatin subfamily D member 1 [K11650]
  smarcd2 (102692299): SWI/SNF-related matrix-associated actin-dependent regulator of chromatin subfamily D member 2 isoform X1 [K11650]
  smarcd3b (102697949): SWI/SNF-related matrix-associated actin-dependent regulator of chromatin subfamily D member 3 isoform X10 [K11650]
  smarce1 (102694633): SWI/SNF-related matrix-associated actin-dependent regulator of chromatin subfamily E member 1 [K11651]
  actl6b (102697409): actin-like protein 6B [K11652]
  arid1b (102683426): AT-rich interactive domain-containing protein 1B [K11653]
  arid1a (102689928): AT-rich interactive domain-containing protein 1A [K11653]
  smarca5 (102693207): SWI/SNF-related matrix-associated actin-dependent regulator of chromatin subfamily A member 5 [K11654; EC 5.6.2.-]
  baz1a (102692280): bromodomain adjacent to zinc finger domain protein 1A [K11655]
  chrac1 (102685204): chromatin accessibility complex protein 1 [K11656]
  rsf1a (102684194): remodeling and spacing factor 1 isoform X1 [K11657]
  baz1b (102694644): tyrosine-protein kinase BAZ1B isoform X1 [K11658]
  mta1 (102690605): metastasis-associated protein MTA1-like isoform X2 [K11660]
  102693874: metastasis-associated protein MTA1-like isoform X1 [K11660]
  mta3 (102696341): metastasis-associated protein MTA3 isoform X1 [K11660]
  srcap (102689383): helicase SRCAP [K11661; EC 5.6.2.-]
  actr6 (102694750): actin-related protein 6 [K11662]
  znhit1 (102697927): zinc finger HIT domain-containing protein 1 [K11663]
  vps72b (102685693): vacuolar protein sorting-associated protein 72 homolog [K11664]
  ino80 (102684208): DNA helicase INO80 isoform X1 [K11665; EC 5.6.2.-]
  ino80b (102688031): INO80 complex subunit B [K11666]
  ino80c (102690018): INO80 complex subunit C [K11667]
  ino80db (102698643): INO80 complex subunit D [K11668]
  ino80e (102686368): INO80 complex subunit E isoform X2 [K11669]
  tfpt (102685905): TCF3 fusion partner [K11670]
  nfrkb (102697396): nuclear factor related to kappa-B-binding protein [K11671]
  actr5 (102687994): actin-related protein 5 [K11672]
  actr8 (102695332): actin-related protein 8 [K11673]
  mcrs1 (102689785): microspherule protein 1 isoform X1 [K11674]
  brd7 (102686705): bromodomain-containing protein 7 isoform X1 [K11723]
  smarca1 (102685605): probable global transcription activator SNF2L1 [K11727; EC 5.6.2.-]
  bptf (102685541): nucleosome-remodeling factor subunit BPTF [K11728]
  pbrm1 (102690190): protein polybromo-1 isoform X1 [K11757]
  arid2 (102685665): AT-rich interactive domain-containing protein 2 [K11765]
  dpf2 (102696940): zinc finger protein ubi-d4-like [K13196]
  baz2a (102697543): bromodomain adjacent to zinc finger domain protein 2A [K15224]
  ss18 (102683938): protein SSXT isoform X1 [K15623]
  ss18l1 (102698978): calcium-responsive transactivator isoform X1 [K15623]
  brd9 (102698153): bromodomain-containing protein 9 isoform X2 [K22184]
  phf10 (102685151): PHD finger protein 10 isoform X2 [K22197]
  dpf3 (102684603): zinc finger protein DPF3 isoform X1 [K22198]
  dpf1 (102690925): zinc finger protein neuro-d4 [K22198]
  gatad2ab (102683411): transcriptional repressor p66-alpha [K23194]
  gatad2b (102697654): transcriptional repressor p66-beta [K23194]
  phf6 (102696385): PHD finger protein 6 [K23310]
  clg2h17orf49 (102685177): chromatin complexes subunit BAP18 isoform X2 [K23406]
  bcl7a (102682606): B-cell CLL/lymphoma 7 protein family member A isoform X1 [K25605]
  bcl7ba (102694842): B-cell CLL/lymphoma 7 protein family member B [K25605]
  bicra (102684052): glioma tumor suppressor candidate region gene 1 protein-like [K25612]
  bicral (102692438): GLTSCR1-like protein isoform X1 [K25613]
  cecr2 (102682375): cat eye syndrome critical region protein 2 isoform X1 [K25830]
  baz2ba (102699237): bromodomain adjacent to zinc finger domain protein 2B isoform X10 [K26167]
  cdk2ap1 (102691966): cyclin-dependent kinase 2-associated protein 1 [K26454]
